One subsystem of EMBL GEMs Chryseobacterium polytrichastri DSM 26899, a genome-scale metabolic model of Chryseobacterium polytrichastri DSM 26899: 7 reactions and 8 genes.
The model file names no subsystems; reactions are grouped by the subsystem or pathway that their identifiers have in BiGG, VMH, KEGG or MetaCyc, so a group may be only a fragment of its pathway.

- Isocitrate => Glyoxylate + Succinate in the cytosol. Isocitrate lyase (EC 4.1.3.1), encoded by WP_073292299.1.
- Acetyl-CoA + Glyoxylate + H2O => CoA + H+ + L-Malate in the cytosol. Malate synthase (EC 2.3.3.9), encoded by WP_073292300.1.
- L-Malate + NADP+ => CO2 + NADPH + Pyruvate in the cytosol. Malic enzyme (NADP) (EC 1.1.1.40), encoded by WP_073297372.1.
- H2O + Diphosphate => H+ + 2 Phosphate in the cytosol. Inorganic diphosphatase (EC 3.6.1.1), encoded by WP_073292861.1 or WP_073293236.1 or WP_073295152.1.
- H2O + Inorganic triphosphate => H+ + Phosphate + Diphosphate in the cytosol. Inorganic triphosphatase (EC 3.6.1.25), encoded by WP_073292861.1 or WP_073295152.1.
- CO2 + H2O + Phosphoenolpyruvate => H+ + Oxaloacetate + Phosphate in the cytosol. Phosphoenolpyruvate carboxylase (EC 4.1.1.31), encoded by WP_073290411.1.
- ATP + Oxaloacetate => ADP + CO2 + Phosphoenolpyruvate in the cytosol. Phosphoenolpyruvate carboxykinase (EC 4.1.1.49), encoded by WP_073296101.1.

Genes: WP_073292299.1, WP_073292300.1, WP_073297372.1, WP_073292861.1, WP_073293236.1, WP_073295152.1, WP_073290411.1, WP_073296101.1

Subsystem: Anaplerotic Reactions